Organism: Medicago truncatula
Source: MapMan bin assignment (PLAZA 5.0)

Membrane MF0 subcomplex (8):
Medtr4g063080 Medtr5g062980 Medtr2g100380 Medtr1g095830 Medtr8g101890 Medtr7g083010 Medtr2g096370 Medtr8g101880

Peripheral MF1 subcomplex (8):
Medtr0212s0040, Medtr3g028730, Medtr1g108765, Medtr4g129790, Medtr5g040610, Medtr4g005960, Medtr8g008870, Medtr1g108770

Assembly (4):
Medtr0018s0290 Medtr1g097870 Medtr2g084545 Medtr4g087955

MapMan bin: Cellular respiration > oxidative phosphorylation > ATP synthase complex
Identifier: 2.4.6
Parent bin: Cellular respiration > oxidative phosphorylation
Child terms with annotated genes: Cellular respiration > oxidative phosphorylation > ATP synthase complex > membrane MF0 subcomplex (8); Cellular respiration > oxidative phosphorylation > ATP synthase complex > peripheral MF1 subcomplex (8); Cellular respiration > oxidative phosphorylation > ATP synthase complex > assembly (4)
